# Alanine, aspartate and glutamate metabolism - Paenibacillus spongiae
KEGG pathway pspn00250
Organism: Paenibacillus spongiae (Prokaryotes > Bacteria > Bacilli > Paenibacillus)
Derived from the reference map by orthology, which does not show that the pathway is active here.
Class: Metabolism > Amino acid metabolism

Reactions:
L-Glutamate <=> Ammonia + 2-Oxoglutarate. L-Glutamate + NAD+ + H2O <=> 2-Oxoglutarate + Ammonia + NADH + H+ (R00243, EC 1.4.1.2, 1.4.1.3). Catalysed by glutamate dehydrogenase: L1F29_11325; glutamate dehydrogenase (NAD(P)+): L1F29_14180.
L-Glutamate <=> Ammonia + 2-Oxoglutarate. L-Glutamate + NADP+ + H2O <=> 2-Oxoglutarate + Ammonia + NADPH + H+ (R00248, EC 1.4.1.13, 1.4.1.3, 1.4.1.4). Catalysed by glutamate dehydrogenase (NAD(P)+): L1F29_14180; glutamate dehydrogenase (NADP+): gdhA (L1F29_32665); glutamate synthase (NADPH) large chain: gltB (L1F29_07195); glutamate synthase (NADPH) small chain: L1F29_19495.
L-Glutamine + 2-Oxoglutarate => L-Glutamate. 2 L-Glutamate + NADP+ <=> L-Glutamine + 2-Oxoglutarate + NADPH + H+ (R00114, EC 1.4.1.13). Catalysed by glutamate synthase (NADPH) large chain: gltB; glutamate synthase (NADPH) small chain: L1F29_19495.
L-Glutamate => L-Glutamine. ATP + L-Glutamate + Ammonia <=> ADP + Orthophosphate + L-Glutamine (R00253, EC 6.3.1.2). Catalysed by glutamine synthetase: glnA (L1F29_08285), glnA (L1F29_19705).
L-Glutamine => Ammonia + L-Glutamate. L-Glutamine + H2O <=> L-Glutamate + Ammonia (R00256, EC 3.5.1.2, 6.3.5.5). Catalysed by carbamoyl-phosphate synthase large subunit: carB (L1F29_10545); carbamoyl-phosphate synthase small subunit: L1F29_10540; phosphoribosylformylglycinamidine synthase subunit PurQ / glutaminase: purQ (L1F29_03320).
L-Glutamine => Carbamoyl phosphate. 2 ATP + L-Glutamine + HCO3- + H2O <=> 2 ADP + Orthophosphate + L-Glutamate + Carbamoyl phosphate (R00575, EC 6.3.5.5). Catalysed by carbamoyl-phosphate synthase large subunit: carB; carbamoyl-phosphate synthase small subunit: L1F29_10540.
2-Oxoglutaramate => 2-Oxoglutarate. 2-Oxoglutaramate + H2O <=> 2-Oxoglutarate + Ammonia (R00269, EC 3.5.1.3). Catalysed by omega-amidase: L1F29_20380.
L-Glutamine => D-Glucosamine 6-phosphate. L-Glutamine + D-Fructose 6-phosphate <=> L-Glutamate + D-Glucosamine 6-phosphate (R00768, EC 2.6.1.16). Catalysed by glutamine---fructose-6-phosphate transaminase (isomerizing): L1F29_21485, glmS (L1F29_30905).
L-Glutamine => 5-Phosphoribosylamine. 5-Phosphoribosylamine + Diphosphate + L-Glutamate <=> L-Glutamine + 5-Phospho-alpha-D-ribose 1-diphosphate + H2O (R01072, EC 2.4.2.14). Catalysed by amidophosphoribosyltransferase: purF (L1F29_03330).
(S)-1-Pyrroline-5-carboxylate <=> L-Glutamate. (S)-1-Pyrroline-5-carboxylate + NAD+ + 2 H2O <=> L-Glutamate + NADH + H+ (R00707, EC 1.2.1.88). Catalysed by 1-pyrroline-5-carboxylate dehydrogenase: pruA (L1F29_07105).
(S)-1-Pyrroline-5-carboxylate <=> L-Glutamate. (S)-1-Pyrroline-5-carboxylate + NADP+ + 2 H2O <=> L-Glutamate + NADPH + H+ (R00708, EC 1.2.1.88). Catalysed by 1-pyrroline-5-carboxylate dehydrogenase: pruA.
Pyruvate => L-Alanine. L-Alanine + NAD+ + H2O <=> Pyruvate + Ammonia + NADH + H+ (R00396, EC 1.4.1.1). Catalysed by alanine dehydrogenase: ald (L1F29_07590), ald (L1F29_11115), ald (L1F29_15250).
2-Oxosuccinamate => Oxaloacetate. 2-Oxosuccinamate + H2O <=> Oxaloacetate + Ammonia (R00348, EC 3.5.1.3). Catalysed by omega-amidase: L1F29_20380.
L-Aspartate => Oxaloacetate. L-Aspartate + H2O + Oxygen <=> Oxaloacetate + Ammonia + Hydrogen peroxide (R00357, EC 1.4.3.16). Catalysed by L-aspartate oxidase: nadB (L1F29_00315).
L-Aspartate <=> L-Asparagine. ATP + L-Aspartate + L-Glutamine + H2O <=> AMP + Diphosphate + L-Asparagine + L-Glutamate (R00578, EC 6.3.5.4). Catalysed by asparagine synthase (glutamine-hydrolysing): L1F29_03800, L1F29_06745, L1F29_07315, asnB (L1F29_17080), asnB (L1F29_22470), L1F29_27335, L1F29_27365.
L-Aspartate => N6-(1,2-Dicarboxyethyl)-AMP. GTP + IMP + L-Aspartate <=> GDP + Orthophosphate + N6-(1,2-Dicarboxyethyl)-AMP (R01135, EC 6.3.4.4). Catalysed by adenylosuccinate synthase: L1F29_24870, L1F29_33910.
N6-(1,2-Dicarboxyethyl)-AMP => Fumarate. N6-(1,2-Dicarboxyethyl)-AMP <=> Fumarate + AMP (R01083, EC 4.3.2.2). Catalysed by adenylosuccinate lyase: purB (L1F29_03305).
L-Aspartate => N-Carbamoyl-L-aspartate. Carbamoyl phosphate + L-Aspartate <=> Orthophosphate + N-Carbamoyl-L-aspartate (R01397, EC 2.1.3.2). Catalysed by aspartate carbamoyltransferase catalytic subunit: L1F29_10530.
L-Aspartate => N-(L-Arginino)succinate. ATP + L-Citrulline + L-Aspartate <=> AMP + Diphosphate + N-(L-Arginino)succinate (R01954, EC 6.3.4.5). Catalysed by argininosuccinate synthase: L1F29_31565.
N-(L-Arginino)succinate => Fumarate. N-(L-Arginino)succinate <=> Fumarate + L-Arginine (R01086, EC 4.3.2.1). Catalysed by argininosuccinate lyase: argH (L1F29_31560).
